A KEGG organism pathway
Organism: Corynebacterium diphtheriae HC03 (Prokaryotes > Bacteria > Actinomycetota > Corynebacterium)
Genes are placed on KEGG's reference pathway by orthology. The organism may not use every step.

[Reaction sequence 1 (genes listed for only part of it)]
1. trans-Cinnamate => cis-3-(3-Carboxyethenyl)-3,5-cyclohexadiene-1,2-diol. trans-Cinnamate + Oxygen + NADH + H+ <=> cis-3-(3-Carboxyethenyl)-3,5-cyclohexadiene-1,2-diol + NAD+ (R06783, EC 1.14.12.19). Catalysed by 3-phenylpropionate/trans-cinnamate dioxygenase ferredoxin reductase component: hcaD (CDHC03_1954); 3-phenylpropionate/trans-cinnamate dioxygenase subunit alpha: hcaE (CDHC03_1952); 3-phenylpropionate/trans-cinnamate dioxygenase ferredoxin component: hcaC (CDHC03_1953).
2. cis-3-(3-Carboxyethenyl)-3,5-cyclohexadiene-1,2-diol => trans-2,3-Dihydroxycinnamate. cis-3-(3-Carboxyethenyl)-3,5-cyclohexadiene-1,2-diol + NAD+ <=> trans-2,3-Dihydroxycinnamate + NADH + H+ (R06785, EC 1.3.1.87). Catalysed by 2,3-dihydroxy-2,3-dihydrophenylpropionate dehydrogenase: hcaB (CDHC03_1955).
3. From the substrate of step 1: trans-Cinnamate => trans-3-Hydroxycinnamate. Reaction R06781. No gene is listed for this step.
4. trans-3-Hydroxycinnamate => trans-2,3-Dihydroxycinnamate. Reaction R06787. No gene is listed for this step.
5. trans-2,3-Dihydroxycinnamate => 2-Hydroxy-6-ketononatrienedioate. trans-2,3-Dihydroxycinnamate + Oxygen <=> 2-Hydroxy-6-ketononatrienedioate (R06788, EC 1.13.11.16). Catalysed by 2,3-dihydroxyphenylpropionate 1,2-dioxygenase: mhpB (CDHC03_1946).
6. 2-Hydroxy-6-ketononatrienedioate => 2-Hydroxy-2,4-pentadienoate. Reaction R06789. No gene is listed for this step.
7. 2-Hydroxy-2,4-pentadienoate => 4-Hydroxy-2-oxopentanoate. 2-Hydroxy-2,4-pentadienoate + H2O <=> 4-Hydroxy-2-oxopentanoate (R02601, EC 4.2.1.80). Catalysed by 2-keto-4-pentenoate hydratase: mhpD (CDHC03_1947).
8. 4-Hydroxy-2-oxopentanoate => Acetaldehyde. Acetaldehyde + Pyruvate <=> 4-Hydroxy-2-oxopentanoate (R00750, EC 4.1.3.39). Catalysed by 4-hydroxy 2-oxovalerate aldolase: mhpE (CDHC03_1949).
9. Acetaldehyde <=> Acetyl-CoA. Acetaldehyde + CoA + NAD+ <=> Acetyl-CoA + NADH + H+ (R00228, EC 1.2.1.10). Catalysed by acetaldehyde dehydrogenase: mhpF (CDHC03_1948).

[Further reactions]
* 3-(2,3-Dihydroxyphenyl)propanoate => 2-Hydroxy-6-oxonona-2,4-diene-1,9-dioate. 3-(2,3-Dihydroxyphenyl)propanoate + Oxygen <=> 2-Hydroxy-6-oxonona-2,4-diene-1,9-dioate (R04376, EC 1.13.11.16). Catalysed by 2,3-dihydroxyphenylpropionate 1,2-dioxygenase: mhpB.
* Phenylpropanoate => cis-3-(Carboxy-ethyl)-3,5-cyclo-hexadiene-1,2-diol. Phenylpropanoate + Oxygen + NADH + H+ <=> cis-3-(Carboxy-ethyl)-3,5-cyclo-hexadiene-1,2-diol + NAD+ (R06782, EC 1.14.12.19). Catalysed by 3-phenylpropionate/trans-cinnamate dioxygenase ferredoxin reductase component: hcaD; 3-phenylpropionate/trans-cinnamate dioxygenase subunit alpha: hcaE; 3-phenylpropionate/trans-cinnamate dioxygenase ferredoxin component: hcaC.
* cis-3-(Carboxy-ethyl)-3,5-cyclo-hexadiene-1,2-diol => 3-(2,3-Dihydroxyphenyl)propanoate. cis-3-(Carboxy-ethyl)-3,5-cyclo-hexadiene-1,2-diol + NAD+ <=> 3-(2,3-Dihydroxyphenyl)propanoate + NADH + H+ (R06784, EC 1.3.1.87). Catalysed by 2,3-dihydroxy-2,3-dihydrophenylpropionate dehydrogenase: hcaB.
* Phenylpyruvate <=> L-Phenylalanine. L-Phenylalanine + 2-Oxoglutarate <=> Phenylpyruvate + L-Glutamate (R00694, EC 2.6.1.9). Catalysed by histidinol-phosphate aminotransferase: CDHC03_0150, hisC (CDHC03_1478), CDHC03_1579.

[Compounds on the reference map, across all species]
Pyruvate; Acetyl-CoA; Succinate; L-Phenylalanine; L-Tyrosine; Acetaldehyde; Succinyl-CoA; Fumarate; Phenylpyruvate; trans-Cinnamate; Benzoyl-CoA; Phenylacetyl-CoA; 2-Hydroxy-2,4-pentadienoate; Phenylacetaldehyde; 4-Hydroxyphenylacetate; 3-(2-Hydroxyphenyl)propanoate; trans-2-Hydroxycinnamate; alpha-Oxo-benzeneacetic acid; 3-Oxoadipyl-CoA; D-Phenylalanine; 2-Phenylacetamide; 2-Hydroxy-3-phenylpropenoate; N-Acetyl-L-phenylalanine; 4-Hydroxy-2-oxopentanoate; 3-(2,3-Dihydroxyphenyl)propanoate; Phenylacetylglutamine; 2-Hydroxy-6-oxonona-2,4-diene-1,9-dioate; Phenethylamine; 3-Hydroxyphenylacetate; Phenylacetylglycine; Phenyllactate; Phenylpropanoate; 2-Hydroxyphenylacetate; Phenylethyl alcohol; 2,6-Dihydroxyphenylacetate; Phenylacetic acid; 3-(3-Hydroxyphenyl)propanoic acid; cis-3-(Carboxy-ethyl)-3,5-cyclo-hexadiene-1,2-diol; trans-3-Hydroxycinnamate; cis-3-(3-Carboxyethenyl)-3,5-cyclohexadiene-1,2-diol; trans-2,3-Dihydroxycinnamate; 2-Hydroxy-6-ketononatrienedioate; 5-Carboxy-2-pentenoyl-CoA; (3S)-3-Hydroxyadipyl-CoA; Phenylglyoxylyl-CoA; 3-Oxo-5,6-dehydrosuberyl-CoA; 3-Oxo-5,6-dehydrosuberyl-CoA semialdehyde; 2-Oxepin-2(3H)-ylideneacetyl-CoA; 2-(1,2-Epoxy-1,2-dihydrophenyl)acetyl-CoA; Polyporic acid

This pathway is Phenylalanine metabolism - Corynebacterium diphtheriae HC03.
KEGG pathway cdr00360
Class: Metabolism > Amino acid metabolism

[Related pathways]
* Glycolysis / Gluconeogenesis; Citrate cycle (TCA cycle); Tyrosine metabolism; Benzoate degradation; Phenylalanine, tyrosine and tryptophan biosynthesis
